# Styrene degradation - Kushneria phosphatilytica
KEGG pathway kuy00643
Organism: Kushneria phosphatilytica (Prokaryotes > Bacteria > other Gammaproteobacteria > Kushneria)
Derived from the reference map by orthology, which does not show that the pathway is active here.
Class: Metabolism > Xenobiotics biodegradation and metabolism

Reactions
Acrylamide => Acrylic acid. Acrylic acid + Ammonia <=> Acrylamide + H2O (R05551, EC 3.5.1.4). Catalysed by amidase: FY550_02680.
2-Phenylacetamide => Phenylacetic acid. 2-Phenylacetamide + H2O <=> Phenylacetic acid + Ammonia (R02540, EC 3.5.1.4). Catalysed by amidase: FY550_02680.
